Organism: Brachybacterium avium. Proteins placed by automatic annotation (unreviewed entries).

Member: UDP-glucose 4-epimerase (EC 5.1.3.2). Genes: galE (CFK39_12625, A0A220UFM7)
  UDP-alpha-D-glucose = UDP-alpha-D-galactose [RHEA:22168]

Pathway: galactose metabolism (carbohydrate metabolism) in Brachybacterium avium.
